# Protein translocation > nucleus > nucleocytoplasmic transport > Ran-activation accessory protein (RanBP1)

Organism: Chara braunii
Source: MapMan bin assignment (PLAZA 5.0)

Genes assigned to this bin (1):
- CBR_g34252

Identifier: 23.5.1.5
Parent bin: Protein translocation > nucleus > nucleocytoplasmic transport
